UMP biosynthesis via salvage pathway in Levilactobacillus namurensis DSM 19117

Class: Pyrimidine metabolism. Proteins placed by automatic annotation (unreviewed entries).

Sub-pathway: UMP from uracil
Step 1 of 1: uracil phosphoribosyltransferase (EC 2.4.2.9). Genes: upp (FD30_GL001261, A0A0R1K0T8)
  UMP + diphosphate = 5-phospho-alpha-D-ribose 1-diphosphate + uracil [RHEA:13017]

Sub-pathway: UMP from uridine
Step 1 of 1: uridine/cytidine kinase (EC 2.7.1.48). Genes: udk (FD30_GL000570, A0A0R1K287)
  uridine + ATP = UMP + ADP + H(+) [RHEA:16825]
  cytidine + ATP = CMP + ADP + H(+) [RHEA:24674]
